MapMan bin: Chromatin organisation > post-translational histone modification > histone deacetylation > HD1 histone deacetylase family > class-I histone deacetylase activities > HDA9-PWR deacetylation complex > component HOS15
Species: Phyllostachys edulis
Database: MapMan bin assignment (PLAZA 5.0)
Identifier: 12.3.2.1.1.1.3
Parent bin: Chromatin organisation > post-translational histone modification > histone deacetylation > HD1 histone deacetylase family > class-I histone deacetylase activities > HDA9-PWR deacetylation complex

Genes assigned to this bin (2):
- PH02Gene12507
- PH02Gene37361
